Glutamate metabolism in Alteromonas australica H 17
Subsystem of EMBL GEMs Alteromonas australica H 17, a genome-scale metabolic model of Alteromonas australica H 17. It holds 6 reactions and 8 genes.
The model file names no subsystems; reactions are grouped by the subsystem or pathway that their identifiers have in BiGG, VMH, KEGG or MetaCyc, so a group may be only a fragment of its pathway.

1. Glutaminase, EC 6.3.5.5
   L-Glutamine + H2O -> L-Glutamate + Ammonium  (periplasm)
   Genes: ansA [WP_044056977_1]

2. Glutamine synthetase, EC 6.3.1.2
   ATP + L-Glutamate + Ammonium -> ADP + L-Glutamine + H+ + Phosphate  (cytosol)
   Genes: glnA [WP_044057980_1]

3. Glutaminase, EC 6.3.5.5
   L-Glutamine + H2O -> L-Glutamate + Ammonium  (cytosol)
   Genes: pabB [WP_044057111_1] or WP_044058969.1

4. Glutamate dehydrogenase  NAD, EC 1.4.1.4
   L-Glutamate + H2O + NAD+ -> 2-Oxoglutarate + H+ + NADH + Ammonium  (cytosol)
   Genes: gdhA [WP_044057002_1] or EP13_RS09800 [WP_044057135_1]

5. Glutamate dehydrogenase (NADP), EC 1.4.1.4
   L-Glutamate + H2O + NADP+ <-> 2-Oxoglutarate + H+ + NADPH + Ammonium  (cytosol)
   Genes: gdhA [WP_044057002_1]

6. Glutamate synthase (NADPH), EC 1.4.1.13
   2-Oxoglutarate + L-Glutamine + H+ + NADPH -> 2 L-Glutamate + NADP+  (cytosol)
   Genes: gltB [WP_044057932_1] and EP13_RS14625 [WP_044057933_1]